Nutrient uptake > metal homeostasis > iron > regulation > bHLH-Ib-class iron/copper homeostasis regulator
Solanum tuberosum, MapMan bin assignment (PLAZA 5.0)

Identifier: 25.4.2.1.6
Parent bin: Nutrient uptake > metal homeostasis > iron > regulation

Genes assigned to this bin (1):
- PGSC0003DMG400029853
